Organism: Marinobacter nitratireducens. Proteins placed by automatic annotation (unreviewed entries).

Sub-pathway: 5-aminolevulinate from L-glutamyl-tRNA(Glu)
Step 1 of 2: glutamyl-tRNA reductase (EC 1.2.1.70). Genes: hemA (D777_02295, A0A072N1S8)
  (S)-4-amino-5-oxopentanoate + tRNA(Glu) + NADP(+) = L-glutamyl-tRNA(Glu) + NADPH + H(+) [RHEA:12344]
Step 2 of 2: glutamate-1-semialdehyde 2,1-aminomutase (EC 5.4.3.8). Genes: hemL (D777_03512, A0A072MYK2)
  (S)-4-amino-5-oxopentanoate = 5-aminolevulinate [RHEA:14265]

Sub-pathway: coproporphyrinogen-III from 5-aminolevulinate
Step 1 of 4: porphobilinogen synthase (EC 4.2.1.24). Genes: D777_02775 (A0A072N1K7)
  2 5-aminolevulinate = porphobilinogen + 2 H2O + H(+) [RHEA:24064]
Step 2 of 4: hydroxymethylbilane synthase (EC 2.5.1.61). Genes: hemC (D777_03407, A0A072MYA3)
  4 porphobilinogen + H2O = hydroxymethylbilane + 4 NH4(+) [RHEA:13185]
Step 3 of 4: uroporphyrinogen-III synthase (EC 4.2.1.75). Genes: D777_03406 (A0A072NAZ0)
  hydroxymethylbilane = uroporphyrinogen III + H2O [RHEA:18965]
Step 4 of 4: uroporphyrinogen decarboxylase (EC 4.1.1.37). Genes: hemE (D777_00239, A0A072MWC6)
  uroporphyrinogen III + 4 H(+) = coproporphyrinogen III + 4 CO2 [RHEA:19865]

Sub-pathway: protoporphyrinogen-IX from coproporphyrinogen-III (AdoMet route)
Step 1 of 1: coproporphyrinogen dehydrogenase (EC 1.3.98.3). Genes: D777_01494 (A0A072N499)
  coproporphyrinogen III + 2 S-adenosyl-L-methionine = protoporphyrinogen IX + 2 5'-deoxyadenosine + 2 L-methionine + 2 CO2 [RHEA:15425]

Sub-pathway: protoporphyrinogen-IX from coproporphyrinogen-III (O2 route)
Step 1 of 1: coproporphyrinogen oxidase (EC 1.3.3.3). Genes: hemF (D777_02926, A0A072N084)
  coproporphyrinogen III + O2 + 2 H(+) = protoporphyrinogen IX + 2 CO2 + 2 H2O [RHEA:18257]

Sub-pathway: protoporphyrin-IX from protoporphyrinogen-IX
Step 1 of 1. Genes: D777_03515 (A0A072MY25)
  protoporphyrinogen IX + 3 A = protoporphyrin IX + 3 AH2 [RHEA:62000]

Pathway: protoporphyrin-IX biosynthesis (porphyrin-containing compound metabolism) in Marinobacter nitratireducens.
